Pathway: Quorum sensing - Protaetiibacter sp. SSC-01
KEGG pathway proa02024
Organism: Protaetiibacter sp. SSC-01 (Prokaryotes > Bacteria > Actinomycetota > Protaetiibacter)
Genes are placed on KEGG's reference pathway by orthology. The organism may not use every step.
Only part of this genome's gene assignments is listed here.
Class: Cellular Processes > Cellular community - prokaryotes

[Genes]
  H4J02_13595: hypothetical protein [K01114; EC 3.1.4.3]
  H4J02_08235: 3-deoxy-7-phosphoheptulonate synthase class II [K01626; EC 2.5.1.54]
  H4J02_08250: long-chain fatty acid--CoA ligase [K01897; EC 6.2.1.3]
  H4J02_02050: ABC transporter ATP-binding protein [K01995]
  H4J02_02040: ABC transporter substrate-binding protein [K01999]
  secA (H4J02_11115): preprotein translocase subunit SecA [K03070; EC 7.4.2.8]
  secE (H4J02_12195): preprotein translocase subunit SecE [K03073]
  secG (H4J02_07190): preprotein translocase subunit SecG [K03075]
  secY (H4J02_01795): preprotein translocase subunit SecY [K03076]
  ffh (H4J02_04090): signal recognition particle subunit SRP54 [K03106; EC 3.6.5.4]
  ftsY (H4J02_04060): fused signal recognition particle receptor [K03110]
  yidC (H4J02_13845): YidC/Oxa1 family membrane protein insertase [K03217]
  H4J02_09915: ABC transporter ATP-binding protein [K10823]
  ribD (H4J02_11600): diaminohydroxyphosphoribosylaminopyrimidine deaminase / 5-amino-6-(5-phosphoribosylamino)uracil reductase [K11752; EC 3.5.4.26, 1.1.1.193]
  H4J02_09920: ABC transporter permease [K15582]
